Protein biosynthesis > ribosome biogenesis > large ribosomal subunit (LSU) > LSU proteome > component RPL22
Malus domestica, MapMan bin assignment (PLAZA 5.0)

Identifier: 17.1.2.1.22
Parent bin: Protein biosynthesis > ribosome biogenesis > large ribosomal subunit (LSU) > LSU proteome

Genes assigned to this bin (4):
MD02G1205500 MD03G1288500 MD11G1309600 MD07G1121900
